Glyoxylate and dicarboxylate metabolism in Zygosaccharomyces rouxii
Subsystem of ecModel_batch (Yeast-Species-GEMs, ec_Zygosaccharomyces_rouxii_GEM), a genome-scale metabolic model of Zygosaccharomyces rouxii. It holds 78 reactions and 31 genes.

reaction | equation | compartment | EC | gene rule | PMID
malate synthase | acetyl-CoA + glyoxylate + H2O -> (S)-malate + coenzyme A + H+ | peroxisome | 2.3.3.9 | C5DSE8_ZYGRC | -
malate dehydrogenase, peroxisomal | (S)-malate + NAD -> H+ + NADH + oxaloacetate | peroxisome | 1.1.1.37 | C5DQ43_ZYGRC | -
citrate synthase, peroxisomal | acetyl-CoA + H2O + oxaloacetate -> citrate + coenzyme A + H+ | peroxisome | 2.3.3.16 | C5E4A5_ZYGRC | -
malate dehydrogenase, peroxisomal (reversible) | H+ + NADH + oxaloacetate -> (S)-malate + NAD | peroxisome | 1.1.1.37 | C5DQ43_ZYGRC | -
methylisocitrate lyase | (2S,3R)-3-hydroxybutane-1,2,3-tricarboxylic acid -> pyruvate + succinate | mitochondrion | 4.1.3.30 | C5DXF8_ZYGRC | -
pyruvate dehydrogenase (No1) | coenzyme A [mitochondrion] + NAD [mitochondrion] + pyruvate [mitochondrion] + 3.9739e-06 prot_C5DXA8 [cytoplasm] + 3.9739e-06 prot_C5DP81 [cytoplasm] + 3.9739e-06 prot_C5DQ72 [cytoplasm] + 3.9739e-06 prot_C5DSP9 [cytoplasm] -> acetyl-CoA [mitochondrion] + carbon dioxide [mitochondrion] + NADH [mitochondrion] | several | - | C5DQ72_ZYGRC and C5DSP9_ZYGRC and C5DXA8_ZYGRC and C5DP81_ZYGRC | -
acetyl-CoA C-acetyltransferase | 2 acetyl-CoA -> acetoacetyl-CoA + coenzyme A | mitochondrion | 2.3.1.9 | C5DPE5_ZYGRC | -
acetyl-CoA C-acetyltransferase (reversible) | acetoacetyl-CoA + coenzyme A -> 2 acetyl-CoA | mitochondrion | 2.3.1.9 | C5DPE5_ZYGRC | -
citrate synthase | acetyl-CoA + H2O + oxaloacetate -> citrate + coenzyme A + H+ | mitochondrion | 2.3.3.1 | C5E4A5_ZYGRC or C5DXE7_ZYGRC | -
citrate to cis-aconitate(3-) (arm) | citrate -> pmet_r_0302 | mitochondrion | - | C5DUM4_ZYGRC or C5E1M3_ZYGRC | -
citrate to cis-aconitate(3-) (No1) | 1.382e-10 prot_C5DUM4 [cytoplasm] + pmet_r_0302 [mitochondrion] -> cis-aconitate [mitochondrion] + H2O [mitochondrion] | several | - | C5DUM4_ZYGRC | -
cis-aconitate(3-) to isocitrate (arm) | cis-aconitate + H2O -> pmet_r_0280 | mitochondrion | - | C5DUM4_ZYGRC or C5E1M3_ZYGRC | -
cis-aconitate(3-) to isocitrate (No1) | pmet_r_0280 [mitochondrion] + 1.382e-10 prot_C5DUM4 [cytoplasm] -> isocitrate [mitochondrion] | several | - | C5DUM4_ZYGRC | -
cis-aconitate(3-) to isocitrate (reversible) (arm) | isocitrate -> pmet_r_0280_REV | mitochondrion | - | C5DUM4_ZYGRC or C5E1M3_ZYGRC | -
cis-aconitate(3-) to isocitrate (reversible) (No1) | 1.382e-10 prot_C5DUM4 [cytoplasm] + pmet_r_0280_REV [mitochondrion] -> cis-aconitate [mitochondrion] + H2O [mitochondrion] | several | - | C5DUM4_ZYGRC | -
citrate to cis-aconitate(3-) (reversible) (arm) | cis-aconitate + H2O -> pmet_r_0302_REV | mitochondrion | - | C5DUM4_ZYGRC or C5E1M3_ZYGRC | -
citrate to cis-aconitate(3-) (reversible) (No1) | 1.382e-10 prot_C5DUM4 [cytoplasm] + pmet_r_0302_REV [mitochondrion] -> citrate [mitochondrion] | several | - | C5DUM4_ZYGRC | -
citrate to cis-aconitate(3-) (reversible) (No2) | 1.382e-10 prot_C5E1M3 [cytoplasm] + pmet_r_0302_REV [mitochondrion] -> citrate [mitochondrion] | several | - | C5E1M3_ZYGRC | -
cis-aconitate(3-) to isocitrate (reversible) (No2) | 1.382e-10 prot_C5E1M3 [cytoplasm] + pmet_r_0280_REV [mitochondrion] -> cis-aconitate [mitochondrion] + H2O [mitochondrion] | several | - | C5E1M3_ZYGRC | -
cis-aconitate(3-) to isocitrate (No2) | pmet_r_0280 [mitochondrion] + 1.382e-10 prot_C5E1M3 [cytoplasm] -> isocitrate [mitochondrion] | several | - | C5E1M3_ZYGRC | -
citrate to cis-aconitate(3-) (No2) | 1.382e-10 prot_C5E1M3 [cytoplasm] + pmet_r_0302 [mitochondrion] -> cis-aconitate [mitochondrion] + H2O [mitochondrion] | several | - | C5E1M3_ZYGRC | -
N-formyl-L-kynurenine amidohydrolase | H2O + N-formyl-L-kynurenine -> formate + H+ + L-kynurenine | cytoplasm | 3.5.1.9 | C5DW84_ZYGRC | -
formate dehydrogenase (arm) | formate + NAD -> pmet_r_0445 | cytoplasm | - | ZYRO0G18876g or ZYRO0G19866g or ZYRO0G19866g or ZYRO0G19866g | -
formate dehydrogenase (No1) | pmet_r_0445 + 8.9606e-06 prot_C5E184 -> carbon dioxide + NADH | cytoplasm | - | ZYRO0G18876g | -
formate dehydrogenase (No2) | pmet_r_0445 + 8.9606e-06 prot_C5E1C4 -> carbon dioxide + NADH | cytoplasm | - | ZYRO0G19866g | -
catalase (arm) | 2 hydrogen peroxide -> pmet_r_0255 | cytoplasm | - | ZYRO0C17842g or ZYRO0G22462g | -
catalase (No1) | pmet_r_0255 + 2.0129e-05 prot_C5DUL9 -> 2 H2O + oxygen | cytoplasm | - | ZYRO0C17842g | -
catalase (No2) | pmet_r_0255 + 2.0129e-05 prot_C5E1N5 -> 2 H2O + oxygen | cytoplasm | - | ZYRO0G22462g | -
catalase (arm) | 2 hydrogen peroxide -> pmet_r_0256 | peroxisome | - | C5DXX0_ZYGRC or ZYRO0E10318g or ZYRO0E10318g | -
catalase (No1) | pmet_r_0256 [peroxisome] + 2.2222e-09 prot_C5DXX0 [cytoplasm] -> 2 H2O [peroxisome] + oxygen [peroxisome] | several | - | C5DXX0_ZYGRC | -
catalase (No2) | pmet_r_0256 [peroxisome] + 2.2222e-09 prot_C5E502 [cytoplasm] -> 2 H2O [peroxisome] + oxygen [peroxisome] | several | - | ZYRO0E10318g | -
glutamine synthetase (No1) | ammonium + ATP + L-glutamate + 3.9124e-05 prot_C5E113 -> ADP + H+ + L-glutamine + phosphate | cytoplasm | - | C5E113_ZYGRC | -
tetrahydrofolate aminomethyltransferase (No1) | 5,10-methenyl-THF [mitochondrion] + H2O [mitochondrion] + 3.0899e-07 prot_C5DPI0 [cytoplasm] + 3.0899e-07 prot_C5DSK7 [cytoplasm] + 3.0899e-07 prot_C5DXA8 [cytoplasm] + 3.0899e-07 prot_C5E4R6 [cytoplasm] -> 5-formyltetrahydrofolic acid [mitochondrion] + H+ [mitochondrion] | several | - | C5DSK7_ZYGRC and C5DPI0_ZYGRC and C5DXA8_ZYGRC and C5E4R6_ZYGRC | -
2-methylcitrate synthase | H2O + oxaloacetate + propionyl-CoA -> 2-methylcitrate + coenzyme A + H+ | mitochondrion | 2.3.3.1 | C5DXE7_ZYGRC | -
acetyl-CoA C-acetyltransferase | 2 acetyl-CoA -> acetoacetyl-CoA + coenzyme A | cytoplasm | 2.3.1.9 | C5DPE5_ZYGRC | -
acetyl-CoA C-acetyltransferase (reversible) | acetoacetyl-CoA + coenzyme A -> 2 acetyl-CoA | cytoplasm | 2.3.1.9 | C5DPE5_ZYGRC | -
malate synthase | acetyl-CoA + glyoxylate + H2O -> (S)-malate + coenzyme A + H+ | cytoplasm | 2.3.3.9 | C5DSE8_ZYGRC | -
malate dehydrogenase, cytoplasmic (No1) | (S)-malate + NAD + 1.5432e-05 prot_C5DSS7 -> H+ + NADH + oxaloacetate | cytoplasm | - | C5DSS7_ZYGRC | -
malate dehydrogenase, cytoplasmic (reversible) (No1) | H+ + NADH + oxaloacetate + 6.101e-08 prot_C5DSS7 -> (S)-malate + NAD | cytoplasm | - | C5DSS7_ZYGRC | -
alanine glyoxylate aminotransferase | glyoxylate + L-alanine -> L-glycine + pyruvate | cytoplasm | 2.6.1.44 | C5DX89_ZYGRC | -
glycine hydroxymethyltransferase (reversible) (arm) | 5,10-methylenetetrahydrofolate + H2O + L-glycine -> pmet_r_0502_REV | cytoplasm | - | C5DRK3_ZYGRC or C5DX90_ZYGRC | -
glycine hydroxymethyltransferase (reversible) (No1) | 1.7581e-05 prot_C5DRK3 + pmet_r_0502_REV -> L-serine + THF | cytoplasm | - | C5DRK3_ZYGRC | -
glycine hydroxymethyltransferase (arm) | L-serine + THF -> pmet_r_0502 | cytoplasm | - | C5DRK3_ZYGRC or C5DX90_ZYGRC | -
glycine hydroxymethyltransferase (No1) | pmet_r_0502 + 1.8519e-05 prot_C5DRK3 -> 5,10-methylenetetrahydrofolate + H2O + L-glycine | cytoplasm | - | C5DRK3_ZYGRC | -
glycine hydroxymethyltransferase (No2) | pmet_r_0502 + 1.8519e-05 prot_C5DX90 -> 5,10-methylenetetrahydrofolate + H2O + L-glycine | cytoplasm | - | C5DX90_ZYGRC | -
glycine hydroxymethyltransferase (reversible) (No2) | 1.7581e-05 prot_C5DX90 + pmet_r_0502_REV -> L-serine + THF | cytoplasm | - | C5DX90_ZYGRC | -
isocitrate lyase | isocitrate -> glyoxylate + succinate | cytoplasm | 4.1.3.1, 4.1.3.30 | C5DTG2_ZYGRC | -
citrate to cis-aconitate(3-), cytoplasmic (arm) | citrate -> pmet_r_0303 | cytoplasm | - | C5DUM4_ZYGRC or C5E1M3_ZYGRC | -
citrate to cis-aconitate(3-), cytoplasmic (No1) | 1.382e-10 prot_C5DUM4 + pmet_r_0303 -> cis-aconitate + H2O | cytoplasm | - | C5DUM4_ZYGRC | -
cis-aconitate(3-) to isocitrate (arm) | cis-aconitate + H2O -> pmet_r_2305 | cytoplasm | - | C5DUM4_ZYGRC or C5E1M3_ZYGRC | -
cis-aconitate(3-) to isocitrate (No1) | 1.382e-10 prot_C5DUM4 + pmet_r_2305 -> isocitrate | cytoplasm | - | C5DUM4_ZYGRC | -
cis-aconitate(3-) to isocitrate (reversible) (arm) | isocitrate -> pmet_r_2305_REV | cytoplasm | - | C5DUM4_ZYGRC or C5E1M3_ZYGRC | -
cis-aconitate(3-) to isocitrate (reversible) (No1) | 1.382e-10 prot_C5DUM4 + pmet_r_2305_REV -> cis-aconitate + H2O | cytoplasm | - | C5DUM4_ZYGRC | -
citrate to cis-aconitate(3-), cytoplasmic (reversible) (arm) | cis-aconitate + H2O -> pmet_r_0303_REV | cytoplasm | - | C5DUM4_ZYGRC or C5E1M3_ZYGRC | -
citrate to cis-aconitate(3-), cytoplasmic (reversible) (No1) | 1.382e-10 prot_C5DUM4 + pmet_r_0303_REV -> citrate | cytoplasm | - | C5DUM4_ZYGRC | -
citrate to cis-aconitate(3-), cytoplasmic (reversible) (No2) | 1.382e-10 prot_C5E1M3 + pmet_r_0303_REV -> citrate | cytoplasm | - | C5E1M3_ZYGRC | -
cis-aconitate(3-) to isocitrate (reversible) (No2) | 1.382e-10 prot_C5E1M3 + pmet_r_2305_REV -> cis-aconitate + H2O | cytoplasm | - | C5E1M3_ZYGRC | -
cis-aconitate(3-) to isocitrate (No2) | 1.382e-10 prot_C5E1M3 + pmet_r_2305 -> isocitrate | cytoplasm | - | C5E1M3_ZYGRC | -
citrate to cis-aconitate(3-), cytoplasmic (No2) | 1.382e-10 prot_C5E1M3 + pmet_r_0303 -> cis-aconitate + H2O | cytoplasm | - | C5E1M3_ZYGRC | -
glycine cleavage system (No1) | L-glycine [mitochondrion] + NAD [mitochondrion] + THF [mitochondrion] + 3.0899e-07 prot_C5DPI0 [cytoplasm] + 3.0899e-07 prot_C5DSK7 [cytoplasm] + 3.0899e-07 prot_C5DXA8 [cytoplasm] + 3.0899e-07 prot_C5E4R6 [cytoplasm] -> 5,10-methylenetetrahydrofolate [mitochondrion] + ammonium [mitochondrion] + carbon dioxide [mitochondrion] + NADH [mitochondrion] | several | - | C5DSK7_ZYGRC and C5DPI0_ZYGRC and C5DXA8_ZYGRC and C5E4R6_ZYGRC | -
glycine hydroxymethyltransferase (reversible) (arm) | 5,10-methylenetetrahydrofolate + H2O + L-glycine -> pmet_r_0503_REV | mitochondrion | - | C5DRK3_ZYGRC or C5DX90_ZYGRC | -
glycine hydroxymethyltransferase (reversible) (No1) | 1.7581e-05 prot_C5DRK3 [cytoplasm] + pmet_r_0503_REV [mitochondrion] -> L-serine [mitochondrion] + THF [mitochondrion] | several | - | C5DRK3_ZYGRC | -
glycine hydroxymethyltransferase (arm) | L-serine + THF -> pmet_r_0503 | mitochondrion | - | C5DRK3_ZYGRC or C5DX90_ZYGRC | -
glycine hydroxymethyltransferase (No1) | 1.8519e-05 prot_C5DRK3 [cytoplasm] + pmet_r_0503 [mitochondrion] -> 5,10-methylenetetrahydrofolate [mitochondrion] + H2O [mitochondrion] + L-glycine [mitochondrion] | several | - | C5DRK3_ZYGRC | -
glycine-cleavage complex (lipoamide) (No1) | H+ [mitochondrion] + L-glycine [mitochondrion] + lipoamide [mitochondrion] + 4.2801e-07 prot_C5DPI0 [cytoplasm] + 4.2801e-07 prot_C5DSK7 [cytoplasm] + 4.2801e-07 prot_C5DXA8 [cytoplasm] + 4.2801e-07 prot_C5E4R6 [cytoplasm] -> carbon dioxide [mitochondrion] + S(8)-aminomethyldihydrolipoamide [mitochondrion] | several | - | C5DSK7_ZYGRC and C5DPI0_ZYGRC and C5DXA8_ZYGRC and C5E4R6_ZYGRC | -
glycine-cleavage system (lipoamide) (No1) | S(8)-aminomethyldihydrolipoamide [mitochondrion] + THF [mitochondrion] + 3.0899e-07 prot_C5DPI0 [cytoplasm] + 3.0899e-07 prot_C5DSK7 [cytoplasm] + 3.0899e-07 prot_C5DXA8 [cytoplasm] + 3.0899e-07 prot_C5E4R6 [cytoplasm] -> 5,10-methylenetetrahydrofolate [mitochondrion] + ammonium [mitochondrion] + dihydrolipoamide [mitochondrion] | several | - | C5DSK7_ZYGRC and C5DPI0_ZYGRC and C5DXA8_ZYGRC and C5E4R6_ZYGRC | -
glycine-cleavage complex (lipoamide) (arm) | dihydrolipoamide + NAD -> pmet_r_0505 | mitochondrion | - | (C5DSK7_ZYGRC and C5DPI0_ZYGRC and C5DXA8_ZYGRC and C5E4R6_ZYGRC) or (C5DY60_ZYGRC and C5DXA8_ZYGRC and C5DP90_ZYGRC) | -
glycine-cleavage complex (lipoamide) (No1) | 3.0899e-07 prot_C5DPI0 [cytoplasm] + 3.0899e-07 prot_C5DSK7 [cytoplasm] + 3.0899e-07 prot_C5DXA8 [cytoplasm] + 3.0899e-07 prot_C5E4R6 [cytoplasm] + pmet_r_0505 [mitochondrion] -> H+ [mitochondrion] + lipoamide [mitochondrion] + NADH [mitochondrion] | several | - | C5DSK7_ZYGRC and C5DPI0_ZYGRC and C5DXA8_ZYGRC and C5E4R6_ZYGRC | -
oxoglutarate dehydrogenase (lipoamide) (No1) | 2-oxoglutarate [mitochondrion] + H+ [mitochondrion] + lipoamide [mitochondrion] + 4.2801e-07 prot_C5DXA8 [cytoplasm] + 4.2801e-07 prot_C5DP90 [cytoplasm] + 4.2801e-07 prot_C5DY60 [cytoplasm] -> carbon dioxide [mitochondrion] + S(8)-succinyldihydrolipoamide [mitochondrion] | several | - | C5DY60_ZYGRC and C5DXA8_ZYGRC and C5DP90_ZYGRC | -
oxoglutarate dehydrogenase (dihydrolipoamide S-succinyltransferase) (No1) | coenzyme A [mitochondrion] + S(8)-succinyldihydrolipoamide [mitochondrion] + 3.0899e-07 prot_C5DXA8 [cytoplasm] + 3.0899e-07 prot_C5DP90 [cytoplasm] + 3.0899e-07 prot_C5DY60 [cytoplasm] -> dihydrolipoamide [mitochondrion] + succinyl-CoA [mitochondrion] | several | - | C5DY60_ZYGRC and C5DXA8_ZYGRC and C5DP90_ZYGRC | -
glycine-cleavage complex (lipoamide) (No2) | 3.0899e-07 prot_C5DXA8 [cytoplasm] + pmet_r_0505 [mitochondrion] + 3.0899e-07 prot_C5DP90 [cytoplasm] + 3.0899e-07 prot_C5DY60 [cytoplasm] -> H+ [mitochondrion] + lipoamide [mitochondrion] + NADH [mitochondrion] | several | - | C5DY60_ZYGRC and C5DXA8_ZYGRC and C5DP90_ZYGRC | -
glycine-cleavage complex (lipoylprotein) (No1) | H+ [mitochondrion] + L-glycine [mitochondrion] + lipoylprotein [mitochondrion] + 3.0899e-07 prot_C5DPI0 [cytoplasm] + 3.0899e-07 prot_C5DSK7 [cytoplasm] + 3.0899e-07 prot_C5DXA8 [cytoplasm] + 3.0899e-07 prot_C5E4R6 [cytoplasm] -> carbon dioxide [mitochondrion] + S(8)-aminomethyldihydrolipoylprotein [mitochondrion] | several | - | C5DSK7_ZYGRC and C5DPI0_ZYGRC and C5DXA8_ZYGRC and C5E4R6_ZYGRC | -
glycine-cleavage complex (lipoylprotein) (No1) | S(8)-aminomethyldihydrolipoylprotein [mitochondrion] + THF [mitochondrion] + 3.0899e-07 prot_C5DPI0 [cytoplasm] + 3.0899e-07 prot_C5DSK7 [cytoplasm] + 3.0899e-07 prot_C5DXA8 [cytoplasm] + 3.0899e-07 prot_C5E4R6 [cytoplasm] -> 5,10-methylenetetrahydrofolate [mitochondrion] + ammonium [mitochondrion] + dihydrolipoylprotein [mitochondrion] | several | - | C5DSK7_ZYGRC and C5DPI0_ZYGRC and C5DXA8_ZYGRC and C5E4R6_ZYGRC | -
glycine-cleavage complex (lipoylprotein) (No1) | dihydrolipoylprotein [mitochondrion] + NAD [mitochondrion] + 3.0899e-07 prot_C5DPI0 [cytoplasm] + 3.0899e-07 prot_C5DSK7 [cytoplasm] + 3.0899e-07 prot_C5DXA8 [cytoplasm] + 3.0899e-07 prot_C5E4R6 [cytoplasm] -> H+ [mitochondrion] + lipoylprotein [mitochondrion] + NADH [mitochondrion] | several | - | C5DSK7_ZYGRC and C5DPI0_ZYGRC and C5DXA8_ZYGRC and C5E4R6_ZYGRC | -
glycine hydroxymethyltransferase (No2) | 1.8519e-05 prot_C5DX90 [cytoplasm] + pmet_r_0503 [mitochondrion] -> 5,10-methylenetetrahydrofolate [mitochondrion] + H2O [mitochondrion] + L-glycine [mitochondrion] | several | - | C5DX90_ZYGRC | -
glycine hydroxymethyltransferase (reversible) (No2) | 1.7581e-05 prot_C5DX90 [cytoplasm] + pmet_r_0503_REV [mitochondrion] -> L-serine [mitochondrion] + THF [mitochondrion] | several | - | C5DX90_ZYGRC | -
malate dehydrogenase (No1) | (S)-malate [mitochondrion] + NAD [mitochondrion] + 1.5432e-05 prot_C5E3W9 [cytoplasm] -> H+ [mitochondrion] + NADH [mitochondrion] + oxaloacetate [mitochondrion] | several | - | C5E3W9_ZYGRC | -
malate dehydrogenase (reversible) (No1) | H+ [mitochondrion] + NADH [mitochondrion] + oxaloacetate [mitochondrion] + 6.101e-08 prot_C5E3W9 [cytoplasm] -> (S)-malate [mitochondrion] + NAD [mitochondrion] | several | - | C5E3W9_ZYGRC | -

Genes: C5DXE7_ZYGRC, C5DPE5_ZYGRC, C5DX89_ZYGRC, C5E4A5_ZYGRC, C5DTG2_ZYGRC, C5DQ43_ZYGRC, C5DSE8_ZYGRC, C5DXF8_ZYGRC, C5DW84_ZYGRC, ZYRO0C17842g, ZYRO0G22462g, C5DXX0_ZYGRC, ZYRO0E10318g, C5DUM4_ZYGRC, C5E1M3_ZYGRC, ZYRO0G18876g, ZYRO0G19866g, C5E113_ZYGRC, C5DSK7_ZYGRC, C5DPI0_ZYGRC, C5DXA8_ZYGRC, C5E4R6_ZYGRC, C5DRK3_ZYGRC, C5DX90_ZYGRC, C5DY60_ZYGRC, C5DP90_ZYGRC, C5E3W9_ZYGRC, C5DSS7_ZYGRC, C5DQ72_ZYGRC, C5DSP9_ZYGRC, C5DP81_ZYGRC